One subsystem of 86332.3 (emmamglass/ProbioticsAndWomensHealth), a genome-scale metabolic model of Mogibacterium pumilum: 3 reactions and 4 genes.
The model file names no subsystems; reactions are grouped by the subsystem or pathway that their identifiers have in BiGG, VMH, KEGG or MetaCyc, so a group may be only a fragment of its pathway.
Gene identifiers with a prefix, such as mdv:C5Q96_05905, appear to be sequence matches in KEGG and can belong to other species.

1. 5-Amino-2-oxopentanoate:2-oxoglutarate aminotransferase, EC 2.6.1.9
   imidazole acetol-phosphate + L-Glutamate <=> L-histidinol-phosphate + 2-Oxoglutarate  (cytosol)
   Genes: mdv:C5Q96_05905 or mdv:C5Q96_04905

2. HISTIDPHOS-RXN, EC 3.1.3.15
   H2O + L-histidinol-phosphate => L-Histidinol + Phosphate  (cytosol)
   Genes: gpa:GPA_06400

3. 5-Formiminotetrahydrofolate:L-glutamate N-formiminotransferase, EC 2.1.2.5
   5-Formiminotetrahydrofolate + L-Glutamate <=> N-Formimino-L-glutamate + Tetrahydrofolate  (cytosol)
   Genes: ttr:Tter_0694

Subsystem: Histidine metabolism